Pathway: Spliceosome - Pleuronectes platessa (European plaice) (part 2 of 2)
KEGG pathway pplt03040
Organism: Pleuronectes platessa (European plaice) (Eukaryotes > Animals > Fishes > other Teleostei)
Projected from a reference pathway through KEGG orthologs, so not all of it need apply to this organism.

Genes:
  128452938: U2 spliceosomal RNA [K14277]
  128452939: U2 spliceosomal RNA [K14277]
  128452940: U2 spliceosomal RNA [K14277]
  128452942: U2 spliceosomal RNA [K14277]
  128452943: U2 spliceosomal RNA [K14277]
  128452944: U2 spliceosomal RNA [K14277]
  128452945: U2 spliceosomal RNA [K14277]
  128452947: U2 spliceosomal RNA [K14277]
  128452948: U2 spliceosomal RNA [K14277]
  128452949: U2 spliceosomal RNA [K14277]
  128452950: U2 spliceosomal RNA [K14277]
  128452951: U2 spliceosomal RNA [K14277]
  128452952: U2 spliceosomal RNA [K14277]
  128452954: U2 spliceosomal RNA [K14277]
  128452955: U2 spliceosomal RNA [K14277]
  128452956: U2 spliceosomal RNA [K14277]
  128452957: U2 spliceosomal RNA [K14277]
  128452958: U2 spliceosomal RNA [K14277]
  128452959: U2 spliceosomal RNA [K14277]
  128452960: U2 spliceosomal RNA [K14277]
  128452961: U2 spliceosomal RNA [K14277]
  128452963: U2 spliceosomal RNA [K14277]
  128452964: U2 spliceosomal RNA [K14277]
  128452966: U2 spliceosomal RNA [K14277]
  128452967: U2 spliceosomal RNA [K14277]
  128452968: U2 spliceosomal RNA [K14277]
  128452969: U2 spliceosomal RNA [K14277]
  128452970: U2 spliceosomal RNA [K14277]
  128452971: U2 spliceosomal RNA [K14277]
  128452972: U2 spliceosomal RNA [K14277]
  128452973: U2 spliceosomal RNA [K14277]
  128452974: U2 spliceosomal RNA [K14277]
  128452975: U2 spliceosomal RNA [K14277]
  128452977: U2 spliceosomal RNA [K14277]
  128452979: U2 spliceosomal RNA [K14277]
  128452980: U2 spliceosomal RNA [K14277]
  128452981: U2 spliceosomal RNA [K14277]
  128452982: U2 spliceosomal RNA [K14277]
  128460700: U2 spliceosomal RNA [K14277]
  128460701: U2 spliceosomal RNA [K14277]
  128460710: U2 spliceosomal RNA [K14277]
  128460711: U2 spliceosomal RNA [K14277]
  128460712: U2 spliceosomal RNA [K14277]
  128460713: U2 spliceosomal RNA [K14277]
  128427663: U5 spliceosomal RNA [K14279]
  128427665: U5 spliceosomal RNA [K14279]
  128427666: U5 spliceosomal RNA [K14279]
  128427667: U5 spliceosomal RNA [K14279]
  128427668: U5 spliceosomal RNA [K14279]
  128427669: U5 spliceosomal RNA [K14279]
  128427670: U5 spliceosomal RNA [K14279]
  128427671: U5 spliceosomal RNA [K14279]
  128427672: U5 spliceosomal RNA [K14279]
  128427674: U5 spliceosomal RNA [K14279]
  128427676: U5 spliceosomal RNA [K14279]
  128427677: U5 spliceosomal RNA [K14279]
  128427678: U5 spliceosomal RNA [K14279]
  128427679: U5 spliceosomal RNA [K14279]
  128427681: U5 spliceosomal RNA [K14279]
  128427682: U5 spliceosomal RNA [K14279]
  128427683: U5 spliceosomal RNA [K14279]
  128427684: U5 spliceosomal RNA [K14279]
  128427685: U5 spliceosomal RNA [K14279]
  128427688: U5 spliceosomal RNA [K14279]
  128427689: U5 spliceosomal RNA [K14279]
  128427690: U5 spliceosomal RNA [K14279]
  128427691: U5 spliceosomal RNA [K14279]
  128427692: U5 spliceosomal RNA [K14279]
  128427693: U5 spliceosomal RNA [K14279]
  128427694: U5 spliceosomal RNA [K14279]
  128427695: U5 spliceosomal RNA [K14279]
  128427696: U5 spliceosomal RNA [K14279]
  128427699: U5 spliceosomal RNA [K14279]
  128427701: U5 spliceosomal RNA [K14279]
  128427702: U5 spliceosomal RNA [K14279]
  128427703: U5 spliceosomal RNA [K14279]
  128427704: U5 spliceosomal RNA [K14279]
  128427705: U5 spliceosomal RNA [K14279]
  128427706: U5 spliceosomal RNA [K14279]
  128427707: U5 spliceosomal RNA [K14279]
  128427708: U5 spliceosomal RNA [K14279]
  128427710: U5 spliceosomal RNA [K14279]
  128427711: U5 spliceosomal RNA [K14279]
  128427713: U5 spliceosomal RNA [K14279]
  128427714: U5 spliceosomal RNA [K14279]
  128427715: U5 spliceosomal RNA [K14279]
  128427716: U5 spliceosomal RNA [K14279]
  128427717: U5 spliceosomal RNA [K14279]
  128427718: U5 spliceosomal RNA [K14279]
  128427719: U5 spliceosomal RNA [K14279]
  128427721: U5 spliceosomal RNA [K14279]
  128427722: U5 spliceosomal RNA [K14279]
  128427723: U5 spliceosomal RNA [K14279]
  128427725: U5 spliceosomal RNA [K14279]
  128427726: U5 spliceosomal RNA [K14279]
  128427727: U5 spliceosomal RNA [K14279]
  128427728: U5 spliceosomal RNA [K14279]
  128427729: U5 spliceosomal RNA [K14279]
  128427730: U5 spliceosomal RNA [K14279]
  128427732: U5 spliceosomal RNA [K14279]
  128427733: U5 spliceosomal RNA [K14279]
  128427734: U5 spliceosomal RNA [K14279]
  128427735: U5 spliceosomal RNA [K14279]
  128427737: U5 spliceosomal RNA [K14279]
  128427738: U5 spliceosomal RNA [K14279]
  128427739: U5 spliceosomal RNA [K14279]
  128427740: U5 spliceosomal RNA [K14279]
  128427741: U5 spliceosomal RNA [K14279]
  128427743: U5 spliceosomal RNA [K14279]
  128427744: U5 spliceosomal RNA [K14279]
  128427745: U5 spliceosomal RNA [K14279]
  128427746: U5 spliceosomal RNA [K14279]
  128427747: U5 spliceosomal RNA [K14279]
  128427749: U5 spliceosomal RNA [K14279]
  128427750: U5 spliceosomal RNA [K14279]
  128427751: U5 spliceosomal RNA [K14279]
  128427752: U5 spliceosomal RNA [K14279]
  128427755: U5 spliceosomal RNA [K14279]
  128427756: U5 spliceosomal RNA [K14279]
  128427757: U5 spliceosomal RNA [K14279]
  128427758: U5 spliceosomal RNA [K14279]
  128427759: U5 spliceosomal RNA [K14279]
  128427760: U5 spliceosomal RNA [K14279]
  128427762: U5 spliceosomal RNA [K14279]
  128427763: U5 spliceosomal RNA [K14279]
  128427764: U5 spliceosomal RNA [K14279]
  128427766: U5 spliceosomal RNA [K14279]
  128427767: U5 spliceosomal RNA [K14279]
  128427768: U5 spliceosomal RNA [K14279]
  128427769: U5 spliceosomal RNA [K14279]
  128427770: U5 spliceosomal RNA [K14279]
  128427771: U5 spliceosomal RNA [K14279]
  128427772: U5 spliceosomal RNA [K14279]
  128427774: U5 spliceosomal RNA [K14279]
  128427775: U5 spliceosomal RNA [K14279]
  128427777: U5 spliceosomal RNA [K14279]
  128427778: U5 spliceosomal RNA [K14279]
  128427779: U5 spliceosomal RNA [K14279]
  128427780: U5 spliceosomal RNA [K14279]
  128427781: U5 spliceosomal RNA [K14279]
  128427782: U5 spliceosomal RNA [K14279]
  128427783: U5 spliceosomal RNA [K14279]
  128427784: U5 spliceosomal RNA [K14279]
  128427786: U5 spliceosomal RNA [K14279]
  128427788: U5 spliceosomal RNA [K14279]
  128427789: U5 spliceosomal RNA [K14279]
  128427790: U5 spliceosomal RNA [K14279]
  128427791: U5 spliceosomal RNA [K14279]
  128427792: U5 spliceosomal RNA [K14279]
  128427793: U5 spliceosomal RNA [K14279]
  128427794: U5 spliceosomal RNA [K14279]
  128427795: U5 spliceosomal RNA [K14279]
  128427796: U5 spliceosomal RNA [K14279]
  128427799: U5 spliceosomal RNA [K14279]
  128427800: U5 spliceosomal RNA [K14279]
  128427801: U5 spliceosomal RNA [K14279]
  128427802: U5 spliceosomal RNA [K14279]
  128427803: U5 spliceosomal RNA [K14279]
  128427805: U5 spliceosomal RNA [K14279]
  128427806: U5 spliceosomal RNA [K14279]
  128427807: U5 spliceosomal RNA [K14279]
  128427808: U5 spliceosomal RNA [K14279]
  128427810: U5 spliceosomal RNA [K14279]
  128427812: U5 spliceosomal RNA [K14279]
  128427813: U5 spliceosomal RNA [K14279]
  128427814: U5 spliceosomal RNA [K14279]
  128427815: U5 spliceosomal RNA [K14279]
  128427816: U5 spliceosomal RNA [K14279]
  128427817: U5 spliceosomal RNA [K14279]
  128427818: U5 spliceosomal RNA [K14279]
  128427819: U5 spliceosomal RNA [K14279]
  128427821: U5 spliceosomal RNA [K14279]
  128427822: U5 spliceosomal RNA [K14279]
  128427824: U5 spliceosomal RNA [K14279]
  128427825: U5 spliceosomal RNA [K14279]
  128427826: U5 spliceosomal RNA [K14279]
  128427827: U5 spliceosomal RNA [K14279]
  128427828: U5 spliceosomal RNA [K14279]
  128427829: U5 spliceosomal RNA [K14279]
  128427830: U5 spliceosomal RNA [K14279]
  128427832: U5 spliceosomal RNA [K14279]
  128427833: U5 spliceosomal RNA [K14279]
  128427834: U5 spliceosomal RNA [K14279]
  128427836: U5 spliceosomal RNA [K14279]
  128427837: U5 spliceosomal RNA [K14279]
  128427838: U5 spliceosomal RNA [K14279]
  128427839: U5 spliceosomal RNA [K14279]
  128427840: U5 spliceosomal RNA [K14279]
  128427841: U5 spliceosomal RNA [K14279]
  128427843: U5 spliceosomal RNA [K14279]
  128427844: U5 spliceosomal RNA [K14279]
  128427845: U5 spliceosomal RNA [K14279]
  128427846: U5 spliceosomal RNA [K14279]
  128427848: U5 spliceosomal RNA [K14279]
  128427849: U5 spliceosomal RNA [K14279]
  128427850: U5 spliceosomal RNA [K14279]
  128427851: U5 spliceosomal RNA [K14279]
  128427852: U5 spliceosomal RNA [K14279]
  128427854: U5 spliceosomal RNA [K14279]
  128427855: U5 spliceosomal RNA [K14279]
  128427856: U5 spliceosomal RNA [K14279]
  128427857: U5 spliceosomal RNA [K14279]
  128427858: U5 spliceosomal RNA [K14279]
  128427860: U5 spliceosomal RNA [K14279]
  128427861: U5 spliceosomal RNA [K14279]
  128427862: U5 spliceosomal RNA [K14279]
  128427863: U5 spliceosomal RNA [K14279]
  128427865: U5 spliceosomal RNA [K14279]
  128427866: U5 spliceosomal RNA [K14279]
  128427867: U5 spliceosomal RNA [K14279]
  128427868: U5 spliceosomal RNA [K14279]
  128427869: U5 spliceosomal RNA [K14279]
  128427870: U5 spliceosomal RNA [K14279]
  128427872: U5 spliceosomal RNA [K14279]
  128427873: U5 spliceosomal RNA [K14279]
  128427874: U5 spliceosomal RNA [K14279]
  128427876: U5 spliceosomal RNA [K14279]
  128427877: U5 spliceosomal RNA [K14279]
  128427878: U5 spliceosomal RNA [K14279]
  128427879: U5 spliceosomal RNA [K14279]
  128427880: U5 spliceosomal RNA [K14279]
  128427881: U5 spliceosomal RNA [K14279]
  128427882: U5 spliceosomal RNA [K14279]
  128427884: U5 spliceosomal RNA [K14279]
  128427885: U5 spliceosomal RNA [K14279]
  128427887: U5 spliceosomal RNA [K14279]
  128427888: U5 spliceosomal RNA [K14279]
  128427889: U5 spliceosomal RNA [K14279]
  128427890: U5 spliceosomal RNA [K14279]
  128427891: U5 spliceosomal RNA [K14279]
  128427892: U5 spliceosomal RNA [K14279]
  128427893: U5 spliceosomal RNA [K14279]
  128427894: U5 spliceosomal RNA [K14279]
  128427896: U5 spliceosomal RNA [K14279]
  128427898: U5 spliceosomal RNA [K14279]
  128427899: U5 spliceosomal RNA [K14279]
  128427900: U5 spliceosomal RNA [K14279]
  128427901: U5 spliceosomal RNA [K14279]
  128427902: U5 spliceosomal RNA [K14279]
  128427903: U5 spliceosomal RNA [K14279]
  128427904: U5 spliceosomal RNA [K14279]
  128427905: U5 spliceosomal RNA [K14279]
  128427906: U5 spliceosomal RNA [K14279]
  128427909: U5 spliceosomal RNA [K14279]
  128427910: U5 spliceosomal RNA [K14279]
  128427911: U5 spliceosomal RNA [K14279]
  128427912: U5 spliceosomal RNA [K14279]
  128427913: U5 spliceosomal RNA [K14279]
  128427914: U5 spliceosomal RNA [K14279]
  128427915: U5 spliceosomal RNA [K14279]
  128427916: U5 spliceosomal RNA [K14279]
  128427917: U5 spliceosomal RNA [K14279]
  128427918: U5 spliceosomal RNA [K14279]
  128427922: U5 spliceosomal RNA [K14279]
  128427923: U5 spliceosomal RNA [K14279]
  128427924: U5 spliceosomal RNA [K14279]
  128427925: U5 spliceosomal RNA [K14279]
  128427926: U5 spliceosomal RNA [K14279]
  128427928: U5 spliceosomal RNA [K14279]
  128427929: U5 spliceosomal RNA [K14279]
  128427930: U5 spliceosomal RNA [K14279]
  128427932: U5 spliceosomal RNA [K14279]
  128427933: U5 spliceosomal RNA [K14279]
  128427935: U5 spliceosomal RNA [K14279]
  128427936: U5 spliceosomal RNA [K14279]
  128427937: U5 spliceosomal RNA [K14279]
  128427938: U5 spliceosomal RNA [K14279]
  128427939: U5 spliceosomal RNA [K14279]
  128427940: U5 spliceosomal RNA [K14279]
  128427941: U5 spliceosomal RNA [K14279]
  128427943: U5 spliceosomal RNA [K14279]
  128427944: U5 spliceosomal RNA [K14279]
  128427945: U5 spliceosomal RNA [K14279]
  128427947: U5 spliceosomal RNA [K14279]
  128427948: U5 spliceosomal RNA [K14279]
  128427949: U5 spliceosomal RNA [K14279]
  128427950: U5 spliceosomal RNA [K14279]
  128427951: U5 spliceosomal RNA [K14279]
  128427952: U5 spliceosomal RNA [K14279]
  128427954: U5 spliceosomal RNA [K14279]
  128427955: U5 spliceosomal RNA [K14279]
  128440992: U5 spliceosomal RNA [K14279]
  128440993: U5 spliceosomal RNA [K14279]
  128440994: U5 spliceosomal RNA [K14279]
  128440995: U5 spliceosomal RNA [K14279]
  128440998: U5 spliceosomal RNA [K14279]
  128443210: U5 spliceosomal RNA [K14279]
  128443211: U5 spliceosomal RNA [K14279]
  128443214: U5 spliceosomal RNA [K14279]
  128443216: U5 spliceosomal RNA [K14279]
  128451988: U5 spliceosomal RNA [K14279]
  128451989: U5 spliceosomal RNA [K14279]
  128451991: U5 spliceosomal RNA [K14279]
  128451992: U5 spliceosomal RNA [K14279]
  128451993: U5 spliceosomal RNA [K14279]
  128451994: U5 spliceosomal RNA [K14279]
  128451995: U5 spliceosomal RNA [K14279]
  128451997: U5 spliceosomal RNA [K14279]
  128451998: U5 spliceosomal RNA [K14279]
  128451999: U5 spliceosomal RNA [K14279]
  128452000: U5 spliceosomal RNA [K14279]
  128452001: U5 spliceosomal RNA [K14279]
  128452003: U5 spliceosomal RNA [K14279]
  128452004: U5 spliceosomal RNA [K14279]
  128452005: U5 spliceosomal RNA [K14279]
  128452006: U5 spliceosomal RNA [K14279]
  128452007: U5 spliceosomal RNA [K14279]
  128452008: U5 spliceosomal RNA [K14279]
  128452009: U5 spliceosomal RNA [K14279]
  128452010: U5 spliceosomal RNA [K14279]
  128452011: U5 spliceosomal RNA [K14279]
  128452012: U5 spliceosomal RNA [K14279]
  128452014: U5 spliceosomal RNA [K14279]
  128452015: U5 spliceosomal RNA [K14279]
  128452016: U5 spliceosomal RNA [K14279]
  128452017: U5 spliceosomal RNA [K14279]
  128452018: U5 spliceosomal RNA [K14279]
  128452019: U5 spliceosomal RNA [K14279]
  128452020: U5 spliceosomal RNA [K14279]
  128452022: U5 spliceosomal RNA [K14279]
  128452023: U5 spliceosomal RNA [K14279]
  128452024: U5 spliceosomal RNA [K14279]
  128452026: U5 spliceosomal RNA [K14279]
  128452027: U5 spliceosomal RNA [K14279]
  128452028: U5 spliceosomal RNA [K14279]
  128452029: U5 spliceosomal RNA [K14279]
  128452030: U5 spliceosomal RNA [K14279]
  128452031: U5 spliceosomal RNA [K14279]
  128452032: U5 spliceosomal RNA [K14279]
  128452033: U5 spliceosomal RNA [K14279]
  128452034: U5 spliceosomal RNA [K14279]
  128452035: U5 spliceosomal RNA [K14279]
  128452037: U5 spliceosomal RNA [K14279]
  128452038: U5 spliceosomal RNA [K14279]
  128452039: U5 spliceosomal RNA [K14279]
  128452040: U5 spliceosomal RNA [K14279]
  128452041: U5 spliceosomal RNA [K14279]
  128452042: U5 spliceosomal RNA [K14279]
  128452043: U5 spliceosomal RNA [K14279]
  128452044: U5 spliceosomal RNA [K14279]
  128452045: U5 spliceosomal RNA [K14279]
  128452046: U5 spliceosomal RNA [K14279]
  128452049: U5 spliceosomal RNA [K14279]
  128452050: U5 spliceosomal RNA [K14279]
  128452051: U5 spliceosomal RNA [K14279]
  128452052: U5 spliceosomal RNA [K14279]
  128452053: U5 spliceosomal RNA [K14279]
  128452054: U5 spliceosomal RNA [K14279]
  128452055: U5 spliceosomal RNA [K14279]
  128452056: U5 spliceosomal RNA [K14279]
  128452057: U5 spliceosomal RNA [K14279]
  128452058: U5 spliceosomal RNA [K14279]
  128452060: U5 spliceosomal RNA [K14279]
  128452061: U5 spliceosomal RNA [K14279]
  128452062: U5 spliceosomal RNA [K14279]
  128452064: U5 spliceosomal RNA [K14279]
  128452065: U5 spliceosomal RNA [K14279]
  128452066: U5 spliceosomal RNA [K14279]
  128452067: U5 spliceosomal RNA [K14279]
  128452068: U5 spliceosomal RNA [K14279]
  128452069: U5 spliceosomal RNA [K14279]
  128452070: U5 spliceosomal RNA [K14279]
  128452072: U5 spliceosomal RNA [K14279]
  128452073: U5 spliceosomal RNA [K14279]
  128452074: U5 spliceosomal RNA [K14279]
  128452075: U5 spliceosomal RNA [K14279]
  128452076: U5 spliceosomal RNA [K14279]
  128452077: U5 spliceosomal RNA [K14279]
  128452078: U5 spliceosomal RNA [K14279]
  128452079: U5 spliceosomal RNA [K14279]
  128452080: U5 spliceosomal RNA [K14279]
  128452081: U5 spliceosomal RNA [K14279]
  128452083: U5 spliceosomal RNA [K14279]
  128452084: U5 spliceosomal RNA [K14279]
  128452085: U5 spliceosomal RNA [K14279]
  128452086: U5 spliceosomal RNA [K14279]
  128452087: U5 spliceosomal RNA [K14279]
  128452088: U5 spliceosomal RNA [K14279]
  128452089: U5 spliceosomal RNA [K14279]
  128452090: U5 spliceosomal RNA [K14279]
  128452091: U5 spliceosomal RNA [K14279]
  128452092: U5 spliceosomal RNA [K14279]
  128452095: U5 spliceosomal RNA [K14279]
  128452096: U5 spliceosomal RNA [K14279]
  128452097: U5 spliceosomal RNA [K14279]
  128452098: U5 spliceosomal RNA [K14279]
  128452099: U5 spliceosomal RNA [K14279]
  128452100: U5 spliceosomal RNA [K14279]
  128452101: U5 spliceosomal RNA [K14279]
  128452102: U5 spliceosomal RNA [K14279]
  128452103: U5 spliceosomal RNA [K14279]
  128452104: U5 spliceosomal RNA [K14279]
  128452106: U5 spliceosomal RNA [K14279]
  128452107: U5 spliceosomal RNA [K14279]
  128452108: U5 spliceosomal RNA [K14279]
  128452109: U5 spliceosomal RNA [K14279]
  128452111: U5 spliceosomal RNA [K14279]
  128452113: U5 spliceosomal RNA [K14279]
  128452114: U5 spliceosomal RNA [K14279]
  128452115: U5 spliceosomal RNA [K14279]
  128452116: U5 spliceosomal RNA [K14279]
  128452117: U5 spliceosomal RNA [K14279]
  128452119: U5 spliceosomal RNA [K14279]
  128452120: U5 spliceosomal RNA [K14279]
  128452121: U5 spliceosomal RNA [K14279]
  128452122: U5 spliceosomal RNA [K14279]
  128452123: U5 spliceosomal RNA [K14279]
  128452124: U5 spliceosomal RNA [K14279]
  128452125: U5 spliceosomal RNA [K14279]
  128452127: U5 spliceosomal RNA [K14279]
  128452128: U5 spliceosomal RNA [K14279]
  128452129: U5 spliceosomal RNA [K14279]
  128452131: U5 spliceosomal RNA [K14279]
  128452132: U5 spliceosomal RNA [K14279]
  128452133: U5 spliceosomal RNA [K14279]
  128452134: U5 spliceosomal RNA [K14279]
  128452135: U5 spliceosomal RNA [K14279]
  128452136: U5 spliceosomal RNA [K14279]
  128452137: U5 spliceosomal RNA [K14279]
  128452138: U5 spliceosomal RNA [K14279]
  128452139: U5 spliceosomal RNA [K14279]
  128452140: U5 spliceosomal RNA [K14279]
  128452143: U5 spliceosomal RNA [K14279]
  128452144: U5 spliceosomal RNA [K14279]
  128452145: U5 spliceosomal RNA [K14279]
  128452146: U5 spliceosomal RNA [K14279]
  128452147: U5 spliceosomal RNA [K14279]
  128452148: U5 spliceosomal RNA [K14279]
  128452149: U5 spliceosomal RNA [K14279]
  128452150: U5 spliceosomal RNA [K14279]
  128452151: U5 spliceosomal RNA [K14279]
  128452152: U5 spliceosomal RNA [K14279]
  128452154: U5 spliceosomal RNA [K14279]
  128452155: U5 spliceosomal RNA [K14279]
  128452156: U5 spliceosomal RNA [K14279]
  128452157: U5 spliceosomal RNA [K14279]
  128452158: U5 spliceosomal RNA [K14279]
  128452159: U5 spliceosomal RNA [K14279]
  128452160: U5 spliceosomal RNA [K14279]
  128452161: U5 spliceosomal RNA [K14279]
  128452162: U5 spliceosomal RNA [K14279]
  128452163: U5 spliceosomal RNA [K14279]
  128452165: U5 spliceosomal RNA [K14279]
  128452166: U5 spliceosomal RNA [K14279]
  128452167: U5 spliceosomal RNA [K14279]
  128452168: U5 spliceosomal RNA [K14279]
  128452169: U5 spliceosomal RNA [K14279]
  128452170: U5 spliceosomal RNA [K14279]
  128452171: U5 spliceosomal RNA [K14279]
  128452172: U5 spliceosomal RNA [K14279]
  128452173: U5 spliceosomal RNA [K14279]
  128452174: U5 spliceosomal RNA [K14279]
  128452176: U5 spliceosomal RNA [K14279]
  128452177: U5 spliceosomal RNA [K14279]
  128452178: U5 spliceosomal RNA [K14279]
  128452179: U5 spliceosomal RNA [K14279]
  128452180: U5 spliceosomal RNA [K14279]
  128452181: U5 spliceosomal RNA [K14279]
  128452182: U5 spliceosomal RNA [K14279]
  128452183: U5 spliceosomal RNA [K14279]
  128452184: U5 spliceosomal RNA [K14279]
  128452185: U5 spliceosomal RNA [K14279]
  128452187: U5 spliceosomal RNA [K14279]
  128452188: U5 spliceosomal RNA [K14279]
  128452189: U5 spliceosomal RNA [K14279]
  128452190: U5 spliceosomal RNA [K14279]
  128452191: U5 spliceosomal RNA [K14279]
  128452192: U5 spliceosomal RNA [K14279]
  128452193: U5 spliceosomal RNA [K14279]
  128452194: U5 spliceosomal RNA [K14279]
  128452195: U5 spliceosomal RNA [K14279]
  128452196: U5 spliceosomal RNA [K14279]
  128452199: U5 spliceosomal RNA [K14279]
  128452200: U5 spliceosomal RNA [K14279]
  128452201: U5 spliceosomal RNA [K14279]
  128452202: U5 spliceosomal RNA [K14279]
  128452203: U5 spliceosomal RNA [K14279]
  128452204: U5 spliceosomal RNA [K14279]
  128452205: U5 spliceosomal RNA [K14279]
  128452206: U5 spliceosomal RNA [K14279]
  128452207: U5 spliceosomal RNA [K14279]
  128452208: U5 spliceosomal RNA [K14279]
  128452210: U5 spliceosomal RNA [K14279]
  128452211: U5 spliceosomal RNA [K14279]
  128452212: U5 spliceosomal RNA [K14279]
  128452213: U5 spliceosomal RNA [K14279]
  128452215: U5 spliceosomal RNA [K14279]
  128452216: U5 spliceosomal RNA [K14279]
  128452217: U5 spliceosomal RNA [K14279]
  128452218: U5 spliceosomal RNA [K14279]
  128452219: U5 spliceosomal RNA [K14279]
  128452220: U5 spliceosomal RNA [K14279]
  128452222: U5 spliceosomal RNA [K14279]
  128452223: U5 spliceosomal RNA [K14279]
  128452224: U5 spliceosomal RNA [K14279]
  128452225: U5 spliceosomal RNA [K14279]
  128452226: U5 spliceosomal RNA [K14279]
  128452228: U5 spliceosomal RNA [K14279]
  128452229: U5 spliceosomal RNA [K14279]
  128452231: U5 spliceosomal RNA [K14279]
  128452232: U5 spliceosomal RNA [K14279]
  128452233: U5 spliceosomal RNA [K14279]
  128452235: U5 spliceosomal RNA [K14279]
  128452236: U5 spliceosomal RNA [K14279]
  128452237: U5 spliceosomal RNA [K14279]
  128452238: U5 spliceosomal RNA [K14279]
  128452239: U5 spliceosomal RNA [K14279]
  128452240: U5 spliceosomal RNA [K14279]
  128452241: U5 spliceosomal RNA [K14279]
  128452242: U5 spliceosomal RNA [K14279]
  128452243: U5 spliceosomal RNA [K14279]
  128452244: U5 spliceosomal RNA [K14279]
  128452247: U5 spliceosomal RNA [K14279]
  128452248: U5 spliceosomal RNA [K14279]
  128452249: U5 spliceosomal RNA [K14279]
  128452250: U5 spliceosomal RNA [K14279]
  128452251: U5 spliceosomal RNA [K14279]
  128452252: U5 spliceosomal RNA [K14279]
  128452253: U5 spliceosomal RNA [K14279]
  128452254: U5 spliceosomal RNA [K14279]
  128452255: U5 spliceosomal RNA [K14279]
  128452256: U5 spliceosomal RNA [K14279]
  128452258: U5 spliceosomal RNA [K14279]
  128452259: U5 spliceosomal RNA [K14279]
  128452260: U5 spliceosomal RNA [K14279]
  128452261: U5 spliceosomal RNA [K14279]
  128452263: U5 spliceosomal RNA [K14279]
  128452264: U5 spliceosomal RNA [K14279]
  128452265: U5 spliceosomal RNA [K14279]
  128452266: U5 spliceosomal RNA [K14279]
  128452267: U5 spliceosomal RNA [K14279]
  128452268: U5 spliceosomal RNA [K14279]
  128452270: U5 spliceosomal RNA [K14279]
  128452271: U5 spliceosomal RNA [K14279]
  128452272: U5 spliceosomal RNA [K14279]
  128452273: U5 spliceosomal RNA [K14279]
  128452274: U5 spliceosomal RNA [K14279]
  128452275: U5 spliceosomal RNA [K14279]
  128452276: U5 spliceosomal RNA [K14279]
  128452277: U5 spliceosomal RNA [K14279]
  128452278: U5 spliceosomal RNA [K14279]
  128452279: U5 spliceosomal RNA [K14279]
  128452281: U5 spliceosomal RNA [K14279]
  128452282: U5 spliceosomal RNA [K14279]
  128452283: U5 spliceosomal RNA [K14279]
  128452284: U5 spliceosomal RNA [K14279]
  128452285: U5 spliceosomal RNA [K14279]
  128452286: U5 spliceosomal RNA [K14279]
  128452287: U5 spliceosomal RNA [K14279]
  128452289: U5 spliceosomal RNA [K14279]
  128452290: U5 spliceosomal RNA [K14279]
  128452291: U5 spliceosomal RNA [K14279]
  128452293: U5 spliceosomal RNA [K14279]
  128452294: U5 spliceosomal RNA [K14279]
  128452295: U5 spliceosomal RNA [K14279]
  128452296: U5 spliceosomal RNA [K14279]
  128452297: U5 spliceosomal RNA [K14279]
  128452298: U5 spliceosomal RNA [K14279]
  128452299: U5 spliceosomal RNA [K14279]
  128452300: U5 spliceosomal RNA [K14279]
  128452301: U5 spliceosomal RNA [K14279]
  128452302: U5 spliceosomal RNA [K14279]
  128452305: U5 spliceosomal RNA [K14279]
  128452306: U5 spliceosomal RNA [K14279]
  128452307: U5 spliceosomal RNA [K14279]
  128452308: U5 spliceosomal RNA [K14279]
  128452309: U5 spliceosomal RNA [K14279]
  128452310: U5 spliceosomal RNA [K14279]
  128452311: U5 spliceosomal RNA [K14279]
  128452312: U5 spliceosomal RNA [K14279]
  128452313: U5 spliceosomal RNA [K14279]
  128452314: U5 spliceosomal RNA [K14279]
  128452316: U5 spliceosomal RNA [K14279]
  128452317: U5 spliceosomal RNA [K14279]
  128452318: U5 spliceosomal RNA [K14279]
  128452319: U5 spliceosomal RNA [K14279]
  128452321: U5 spliceosomal RNA [K14279]
  128452322: U5 spliceosomal RNA [K14279]
  128452323: U5 spliceosomal RNA [K14279]
  128452324: U5 spliceosomal RNA [K14279]
  128452325: U5 spliceosomal RNA [K14279]
  128452326: U5 spliceosomal RNA [K14279]
  128452328: U5 spliceosomal RNA [K14279]
  128452329: U5 spliceosomal RNA [K14279]
  128452330: U5 spliceosomal RNA [K14279]
  128452331: U5 spliceosomal RNA [K14279]
  128452332: U5 spliceosomal RNA [K14279]
  128452333: U5 spliceosomal RNA [K14279]
  128452334: U5 spliceosomal RNA [K14279]
  128452335: U5 spliceosomal RNA [K14279]
  128452337: U5 spliceosomal RNA [K14279]
  128452338: U5 spliceosomal RNA [K14279]
  128452340: U5 spliceosomal RNA [K14279]
  128452341: U5 spliceosomal RNA [K14279]
  128452342: U5 spliceosomal RNA [K14279]
  128452343: U5 spliceosomal RNA [K14279]
  128452344: U5 spliceosomal RNA [K14279]
  128452346: U5 spliceosomal RNA [K14279]
  128452347: U5 spliceosomal RNA [K14279]
  128452348: U5 spliceosomal RNA [K14279]
  128452349: U5 spliceosomal RNA [K14279]
  128452350: U5 spliceosomal RNA [K14279]
  128452352: U5 spliceosomal RNA [K14279]
  128452353: U5 spliceosomal RNA [K14279]
  128452354: U5 spliceosomal RNA [K14279]
  128452355: U5 spliceosomal RNA [K14279]
  128452356: U5 spliceosomal RNA [K14279]
  128452357: U5 spliceosomal RNA [K14279]
  128452358: U5 spliceosomal RNA [K14279]
  128452359: U5 spliceosomal RNA [K14279]
  128452360: U5 spliceosomal RNA [K14279]
  128452361: U5 spliceosomal RNA [K14279]
  128452363: U5 spliceosomal RNA [K14279]
  128452364: U5 spliceosomal RNA [K14279]
  128452365: U5 spliceosomal RNA [K14279]
  128452366: U5 spliceosomal RNA [K14279]
  128452367: U5 spliceosomal RNA [K14279]
  128452368: U5 spliceosomal RNA [K14279]
  128452369: U5 spliceosomal RNA [K14279]
  128452370: U5 spliceosomal RNA [K14279]
  128452371: U5 spliceosomal RNA [K14279]
  128452372: U5 spliceosomal RNA [K14279]
  128452374: U5 spliceosomal RNA [K14279]
  128452375: U5 spliceosomal RNA [K14279]
  128452376: U5 spliceosomal RNA [K14279]
  128452377: U5 spliceosomal RNA [K14279]
  128452378: U5 spliceosomal RNA [K14279]
  128452379: U5 spliceosomal RNA [K14279]
  128452380: U5 spliceosomal RNA [K14279]
  128452381: U5 spliceosomal RNA [K14279]
  128452382: U5 spliceosomal RNA [K14279]
  128452383: U5 spliceosomal RNA [K14279]
  128452385: U5 spliceosomal RNA [K14279]
  128452386: U5 spliceosomal RNA [K14279]
  128452387: U5 spliceosomal RNA [K14279]
  128452388: U5 spliceosomal RNA [K14279]
  128452389: U5 spliceosomal RNA [K14279]
  128452390: U5 spliceosomal RNA [K14279]
  128452391: U5 spliceosomal RNA [K14279]
  128452392: U5 spliceosomal RNA [K14279]
  128452393: U5 spliceosomal RNA [K14279]
  128452394: U5 spliceosomal RNA [K14279]
  128452396: U5 spliceosomal RNA [K14279]
  128452398: U5 spliceosomal RNA [K14279]
  128452399: U5 spliceosomal RNA [K14279]
  128452400: U5 spliceosomal RNA [K14279]
  128452401: U5 spliceosomal RNA [K14279]
  128452402: U5 spliceosomal RNA [K14279]
  128452403: U5 spliceosomal RNA [K14279]
  128452404: U5 spliceosomal RNA [K14279]
  128452405: U5 spliceosomal RNA [K14279]
  128452406: U5 spliceosomal RNA [K14279]
  128452408: U5 spliceosomal RNA [K14279]
  128452409: U5 spliceosomal RNA [K14279]
  128452410: U5 spliceosomal RNA [K14279]
  128452411: U5 spliceosomal RNA [K14279]
  128452412: U5 spliceosomal RNA [K14279]
  128452413: U5 spliceosomal RNA [K14279]
  128452414: U5 spliceosomal RNA [K14279]
  128452415: U5 spliceosomal RNA [K14279]
  128452416: U5 spliceosomal RNA [K14279]
  128452417: U5 spliceosomal RNA [K14279]
  128452419: U5 spliceosomal RNA [K14279]
  128452420: U5 spliceosomal RNA [K14279]
  128452421: U5 spliceosomal RNA [K14279]
  128452422: U5 spliceosomal RNA [K14279]
  128452423: U5 spliceosomal RNA [K14279]
  128452424: U5 spliceosomal RNA [K14279]
  128452425: U5 spliceosomal RNA [K14279]
  128452426: U5 spliceosomal RNA [K14279]
  128452427: U5 spliceosomal RNA [K14279]
  128452428: U5 spliceosomal RNA [K14279]
  128452430: U5 spliceosomal RNA [K14279]
  128452431: U5 spliceosomal RNA [K14279]
  128452432: U5 spliceosomal RNA [K14279]
  128452434: U5 spliceosomal RNA [K14279]
  128452435: U5 spliceosomal RNA [K14279]
  128452436: U5 spliceosomal RNA [K14279]
  128452437: U5 spliceosomal RNA [K14279]
  128452438: U5 spliceosomal RNA [K14279]
  128452439: U5 spliceosomal RNA [K14279]
  128452440: U5 spliceosomal RNA [K14279]
  128452442: U5 spliceosomal RNA [K14279]
  128452443: U5 spliceosomal RNA [K14279]
  128452444: U5 spliceosomal RNA [K14279]
  128452445: U5 spliceosomal RNA [K14279]
  128452446: U5 spliceosomal RNA [K14279]
  128452447: U5 spliceosomal RNA [K14279]
  128452448: U5 spliceosomal RNA [K14279]
  128452450: U5 spliceosomal RNA [K14279]
  128452451: U5 spliceosomal RNA [K14279]
  128452452: U5 spliceosomal RNA [K14279]
  128452454: U5 spliceosomal RNA [K14279]
  128452455: U5 spliceosomal RNA [K14279]
  128452456: U5 spliceosomal RNA [K14279]
  128452457: U5 spliceosomal RNA [K14279]
  128452458: U5 spliceosomal RNA [K14279]
  128452460: U5 spliceosomal RNA [K14279]
  128452461: U5 spliceosomal RNA [K14279]
  128452462: U5 spliceosomal RNA [K14279]
  128452463: U5 spliceosomal RNA [K14279]
  128452464: U5 spliceosomal RNA [K14279]
  128452467: U5 spliceosomal RNA [K14279]
  128452468: U5 spliceosomal RNA [K14279]
  128452469: U5 spliceosomal RNA [K14279]
  128452470: U5 spliceosomal RNA [K14279]
  128452471: U5 spliceosomal RNA [K14279]
  128452472: U5 spliceosomal RNA [K14279]
  128452473: U5 spliceosomal RNA [K14279]
  128452474: U5 spliceosomal RNA [K14279]
  128452475: U5 spliceosomal RNA [K14279]
  128452476: U5 spliceosomal RNA [K14279]
  128452478: U5 spliceosomal RNA [K14279]
  128452479: U5 spliceosomal RNA [K14279]
  128452480: U5 spliceosomal RNA [K14279]
  128452481: U5 spliceosomal RNA [K14279]
  128452482: U5 spliceosomal RNA [K14279]
  128452483: U5 spliceosomal RNA [K14279]
  128452484: U5 spliceosomal RNA [K14279]
  128452485: U5 spliceosomal RNA [K14279]
  128452486: U5 spliceosomal RNA [K14279]
  128452487: U5 spliceosomal RNA [K14279]
  128452489: U5 spliceosomal RNA [K14279]
  128452490: U5 spliceosomal RNA [K14279]
  128452491: U5 spliceosomal RNA [K14279]
  128452492: U5 spliceosomal RNA [K14279]
  128452493: U5 spliceosomal RNA [K14279]
  128452494: U5 spliceosomal RNA [K14279]
  128452495: U5 spliceosomal RNA [K14279]
  128452496: U5 spliceosomal RNA [K14279]
  128452497: U5 spliceosomal RNA [K14279]
  128452498: U5 spliceosomal RNA [K14279]
  128452500: U5 spliceosomal RNA [K14279]
  128452501: U5 spliceosomal RNA [K14279]
  128452502: U5 spliceosomal RNA [K14279]
  128452503: U5 spliceosomal RNA [K14279]
  128452504: U5 spliceosomal RNA [K14279]
  128452505: U5 spliceosomal RNA [K14279]
  128452506: U5 spliceosomal RNA [K14279]
  128452507: U5 spliceosomal RNA [K14279]
  128452508: U5 spliceosomal RNA [K14279]
  128452509: U5 spliceosomal RNA [K14279]
  128452512: U5 spliceosomal RNA [K14279]
  128452513: U5 spliceosomal RNA [K14279]
  128452514: U5 spliceosomal RNA [K14279]
  128452515: U5 spliceosomal RNA [K14279]
  128452516: U5 spliceosomal RNA [K14279]
  128452517: U5 spliceosomal RNA [K14279]
  128452518: U5 spliceosomal RNA [K14279]
  128452519: U5 spliceosomal RNA [K14279]
  128452520: U5 spliceosomal RNA [K14279]
  128452521: U5 spliceosomal RNA [K14279]
  128452523: U5 spliceosomal RNA [K14279]
  128452524: U5 spliceosomal RNA [K14279]
  128452525: U5 spliceosomal RNA [K14279]
  128452526: U5 spliceosomal RNA [K14279]
  128452528: U5 spliceosomal RNA [K14279]
  128452529: U5 spliceosomal RNA [K14279]
  128452530: U5 spliceosomal RNA [K14279]
  128452531: U5 spliceosomal RNA [K14279]
  128452532: U5 spliceosomal RNA [K14279]
  128452533: U5 spliceosomal RNA [K14279]
  128452535: U5 spliceosomal RNA [K14279]
  128452536: U5 spliceosomal RNA [K14279]
  128452537: U5 spliceosomal RNA [K14279]
  128452538: U5 spliceosomal RNA [K14279]
  128452539: U5 spliceosomal RNA [K14279]
  128452540: U5 spliceosomal RNA [K14279]
  casc3 (128458829): protein CASC3 [K14323]
  srsf9 (128425333): serine/arginine-rich splicing factor 9 [K21123]
  cwc25 (128437123): pre-mRNA-splicing factor CWC25 [K28450]
  yju2 (128450718): splicing factor YJU2 [K28527]
